folate transformations II

Organism: Rosa multiflora
Source: RmultifloraCyc enzyme list, placed on PMN pathways by enzyme name (computationally predicted pathway/genome database)

Identifier: PWY-3841
Pathway class: Folate Transformations
Evidence in the reference record: computational

Summary (from the reference record of this pathway):
General information: The formation of the formyl and methyl derivatives of tetrahydrofolate (vitamin B9) (tetrahydrofolate biosynthesis II) directly involved in or representing sidesteps of the biosynthesis of this vital cofactors [PMID 9190084] [PMID 10785666] is displayed in this pathway. Folates are involved in a wide range of key metabolic functions in plants [PMID 11960743] [PMID 12644692] mediating fluxes through C1-pathways with a high demand for methylated compounds such as secondary metabolites [PMID 11337394]. Plants prefer the polyglutamylated forms of folates (compare folate polyglutamylation, folate polyglutamylation II) since the turnover rate of those compounds is markedly increased [PMID 9190084] and meets the high demands for folates as observed in plants [PMID 11960743]. In addition the conjugated forms of folate facilitate the retention of the vitamin within the cell and its subcellular compartments [PMID 1916088]. The plant enzymes involved in this pathway, although essentially catalyzing the same steps, have been found to differ in many regards from their bacterial counterparts [PMID 9190084] [PMID 14745019] [PMID 15500462]. Special information: Folates are tripartite molecules and are made up of pterin, p-aminobenzoate (pPABA) and glutamate moieties. The one-carbon units are either attached to the N-5 of the pterin moietie, to the N-10 of the pPAPA moiety or are brigded in between those two (e.g. 5,10-methenyl or methylene-THF). The different forms of folates are jointly connected and easily convertible into each other through a tight network of reactions (folate transformations I). Most of the enzymes have been identified in plants but some of them such as the formyltetrahydrofolate deformylase, presumably involved in the mutual conversion of tetrahydrofolate and its 10-formyl derivative remain to be demonstrated. Among the many folates (6S)-5-formyl-tetrahydrofolate mono-L-glutamate is the most enigmatic compound involved in the folate biosynthesis. (6S)-5-formyl-tetrahydrofolate mono-L-glutamate is the only folate derivative that does not serve as a cofactor in the C1-metabolism, but it is the most frequent and stable form of folates found in plants [PMID 8480361]. Moreover, (6S)-5-formyl-tetrahydrofolate mono-L-glutamate is known to inhibit most of the folate dependent enzymes at physiological concentrations. The biological role of this compound is still poorly understood but it has been discussed as factor involved in the regulation of essential biosynthetic steps such as the formation of serine during photorespiration [PMID 15888445] [PMID 12207015]. The complete set of folate enzymes is only present in mitochondria. However, the recent discovery that folylpolyglutamate synthases are present in cytosol, mitochondria and plastids with each of them encoded by a different gene in Arabidopsis thaliana [PMID 11752472] points to the fact that at least parts of the pathway can be carried out independently in those compartments. Interestingly, the enzyme hydrolyzing the polyglutamylated folates (γ-glutamyl hydrolase) has been found to be an extracellular enzyme in plants [PMID 8912628]. Consequently, the transport and exact conversion of folates and their derivatives within the different cell compartments and their regulation pattern remains to be clarified before successfully attempting the endeavor to genetically engineer this pathway.

Reaction steps:
1. L-serine + a tetrahydrofolate <=> glycine + a 5,10-methylenetetrahydrofolate + H2O (EC 2.1.2.1; GLYOHMETRANS-RXN)
   enzyme: 5,10-methylenetetrahydrofolate:glycine hydroxymethyltransferase, encoded by RMU_SC0014097.1_G000001, RMU_SC0000029.1_G000053, RMU_SC0015730.1_G000001, RMU_SC0016269.1_G000001, RMU_SC0005327.1_G000009, RMU_SC0000324.1_G000020, RMU_SC0006510.1_G000006, RMU_SC0022178.1_G000001, RMU_SC0001498.1_G000007, RMU_SC0001870.1_G000018, RMU_SC0008298.1_G000001, RMU_CO8379585.1_G000001, RMU_CO8421897.1_G000001, RMU_CO8424867.1_G000001
   follows step 3, 6
2. a 5,10-methylenetetrahydrofolate + dUMP => dTMP + a 7,8-dihydrofolate (EC 2.1.1.45; THYMIDYLATESYN-RXN)
   enzyme: thymidylate synthase, encoded by RMU_SC0003233.1_G000014, RMU_SC0003233.1_G000015, RMU_SC0009907.1_G000015
   follows step 4
3. a 7,8-dihydrofolate + NADPH + H+ => a tetrahydrofolate + NADP+ (EC 1.5.1.3; DIHYDROFOLATEREDUCT-RXN)
   enzyme: dihydrofolate reductase, encoded by RMU_SC0007451.1_G000001, RMU_SC0002943.1_G000026, RMU_SC0003233.1_G000014, RMU_SC0003233.1_G000015, RMU_SC0009907.1_G000015, RMU_SSC0000067.1_G000050
4. glycine + a tetrahydrofolate + NAD+ => a 5,10-methylenetetrahydrofolate + ammonium + CO2 + NADH (EC 1.4.1.27; GCVMULTI-RXN)
   enzyme: gcv system, encoded by RMU_SC0000116.1_G000004, RMU_SSC0000024.1_G000014
   follows step 6
5. a 5,10-methylenetetrahydrofolate + H+ + NADH => a 5-methyltetrahydrofolate + NAD+ (EC 1.5.1.20; 1.5.1.20-RXN)
   enzyme: 5,10-methylenetetrahydrofolate reductase, encoded by RMU_SC0003129.1_G000016
   follows step 1
6. L-homocysteine + a 5-methyltetrahydrofolate => L-methionine + a tetrahydrofolate (EC 2.1.1.13; HOMOCYSMETB12-RXN)
   enzyme: methionine synthase, encoded by RMU_SC0008092.1_G000009
7. a tetrahydrofolate + ATP + formate <=> an N10-formyltetrahydrofolate + ADP + phosphate (EC 6.3.4.3; FORMATETHFLIG-RXN)
   enzyme: formate:tetrahydropteroylpolyglutamate ligase, encoded by RMU_SC0016124.1_G000001, RMU_SSC0000432.1_G000078
8. a 5,10-methylenetetrahydrofolate + NADP+ <=> a 5,10-methenyltetrahydrofolate + NADPH (EC 1.5.1.5; METHYLENETHFDEHYDROG-NADP-RXN)
   enzyme: methylenetetrahydrofolate dehydrogenase, encoded by RMU_CO8497659.1_G000001, RMU_SC0005599.1_G000023, RMU_SC0005947.1_G000022, RMU_SC0006269.1_G000022, RMU_SC0032631.1_G000001, RMU_SC0003129.1_G000019
   follows step 1, 4
9. a (6S)-5-formyltetrahydrofolate + ATP => a 5,10-methenyltetrahydrofolate + ADP + phosphate (EC 6.3.3.2; 5-FORMYL-THF-CYCLO-LIGASE-RXN)
   enzyme: 5-formyltetrahydrofolate cyclo-ligase, encoded by RMU_SC0005601.1_G000004, RMU_SC0005601.1_G000005, RMU_SC0017616.1_G000003, RMU_SC0026966.1_G000002, RMU_SC0003784.1_G000012, RMU_SC0003784.1_G000022, RMU_CO8364399.1_G000001, RMU_SSC0000119.1_G000029
   follows step 10
10. a 5,10-methenyltetrahydrofolate + H2O => a (6S)-5-formyltetrahydrofolate + H+ (RXN-6321)
   no enzyme is linked to this step in the database
   follows step 8
11. a 5,10-methenyltetrahydrofolate + H2O <=> an N10-formyltetrahydrofolate + H+ (EC 3.5.4.9; METHENYLTHFCYCLOHYDRO-RXN)
   enzyme: methenyltetrahydrofolate cyclohydrolase, encoded by RMU_CO8497659.1_G000001, RMU_SC0005599.1_G000023, RMU_SC0005947.1_G000022, RMU_SC0006269.1_G000022, RMU_SC0032631.1_G000001, RMU_SC0003129.1_G000019
   follows step 9, 8

Genes (40): RMU_SC0014097.1_G000001, RMU_SC0000029.1_G000053, RMU_SC0015730.1_G000001, RMU_SC0016269.1_G000001, RMU_SC0005327.1_G000009, RMU_SC0000324.1_G000020, RMU_SC0006510.1_G000006, RMU_SC0022178.1_G000001, RMU_SC0001498.1_G000007, RMU_SC0001870.1_G000018, RMU_SC0008298.1_G000001, RMU_CO8379585.1_G000001, RMU_CO8421897.1_G000001, RMU_CO8424867.1_G000001, RMU_SC0003233.1_G000014, RMU_SC0003233.1_G000015, RMU_SC0009907.1_G000015, RMU_SC0007451.1_G000001, RMU_SC0002943.1_G000026, RMU_SSC0000067.1_G000050, RMU_SC0000116.1_G000004, RMU_SSC0000024.1_G000014, RMU_SC0003129.1_G000016, RMU_SC0008092.1_G000009, RMU_SC0016124.1_G000001, RMU_SSC0000432.1_G000078, RMU_CO8497659.1_G000001, RMU_SC0005599.1_G000023, RMU_SC0005947.1_G000022, RMU_SC0006269.1_G000022, RMU_SC0032631.1_G000001, RMU_SC0003129.1_G000019, RMU_SC0005601.1_G000004, RMU_SC0005601.1_G000005, RMU_SC0017616.1_G000003, RMU_SC0026966.1_G000002, RMU_SC0003784.1_G000012, RMU_SC0003784.1_G000022, RMU_CO8364399.1_G000001, RMU_SSC0000119.1_G000029
